Organism: Mycobacterium senuense. Proteins placed by automatic annotation (unreviewed entries).

Sub-pathway: L-threonine from L-aspartate
Step 1 of 5: aspartate kinase (EC 2.7.2.4). Genes: ask (MSEN_28240, A0A7I9XME8)
  L-aspartate + ATP = 4-phospho-L-aspartate + ADP [RHEA:23776]
Step 2 of 5: aspartate-semialdehyde dehydrogenase (EC 1.2.1.11). Genes: asd (MSEN_28230, A0A7I9XMA2)
  L-aspartate 4-semialdehyde + phosphate + NADP(+) = 4-phospho-L-aspartate + NADPH + H(+) [RHEA:24284]
Step 3 of 5: homoserine dehydrogenase (EC 1.1.1.3). Genes: MSEN_19850 (A0A7I9XJZ0)
  L-homoserine + NAD(+) = L-aspartate 4-semialdehyde + NADH + H(+) [RHEA:15757]
  L-homoserine + NADP(+) = L-aspartate 4-semialdehyde + NADPH + H(+) [RHEA:15761]
Step 4 of 5: homoserine kinase (EC 2.7.1.39). Genes: thrB (MSEN_19830, A0A7I9XJT5)
  L-homoserine + ATP = O-phospho-L-homoserine + ADP + H(+) [RHEA:13985]
Step 5 of 5: threonine synthase (EC 4.2.3.1). Genes: thrC (MSEN_19840, A0A7I9XK14)
  O-phospho-L-homoserine + H2O = L-threonine + phosphate [RHEA:10840]

Pathway: L-threonine biosynthesis (amino-acid biosynthesis) in Mycobacterium senuense.
